One subsystem of 754.3 (emmamglass/PATHGENN), a genome-scale metabolic model of Pasteurella dagmatis: 8 reactions and 2 genes.
The model file names no subsystems; reactions are grouped by the subsystem or pathway that their identifiers have in BiGG, VMH, KEGG or MetaCyc, so a group may be only a fragment of its pathway.
Identifiers like dex:HWD60_13890 are KEGG genes, often of other species, which seem to stand in for this genome's matching genes.

1. Enoyl-Coa Hydratase (C8:0), EC 4.2.1.17, 4.2.1.74
   (S)-Hydroxyoctanoyl-CoA <-> (2E)-Octenoyl-CoA + H2O  (cytosol)
   Genes: dex:HWD60_13890

2. Enoyl-Coa Hydratase (C6:0), EC 4.2.1.-, 4.2.1.17, 4.2.1.74
   (S)-Hydroxyhexanoyl-CoA <-> (2E)-Hexenoyl-CoA + H2O  (cytosol)
   Genes: dex:HWD60_13890

3. Enoyl-Coa Hydratase (C14:0), EC 4.2.1.17, 4.2.1.74
   (S)-3-Hydroxytetradecanoyl-CoA <-> (2E)-Tetradecenoyl-CoA + H2O  (cytosol)
   Genes: dex:HWD60_13890

4. Enoyl-Coa Hydratase (C12:0), EC 4.2.1.17, 4.2.1.74
   (S)-3-Hydroxydodecanoyl-CoA <-> (2E)-Dodecenoyl-CoA + H2O  (cytosol)
   Genes: dex:HWD60_13890

5. Enoyl-Coa Hydratase (C10:0), EC 4.2.1.17, 4.2.1.74
   (S)-Hydroxydecanoyl-CoA <-> (2E)-Decenoyl-CoA + H2O  (cytosol)
   Genes: dex:HWD60_13890

6. (3S)-3-Hydroxyacyl-CoA hydro-lyase, EC 4.2.1.-, 4.2.1.134, 4.2.1.17
   (S)-3-Hydroxyacyl-CoA <-> trans-2-Enoyl-CoA + H2O  (cytosol)
   Genes: dex:HWD60_13890

7. Enoyl-Coa Hydratase (C16:0), EC 4.2.1.17, 4.2.1.74
   (S)-3-Hydroxyhexadecanoyl-CoA <-> (2E)-Hexadecenoyl-CoA + H2O  (cytosol)
   Genes: dex:HWD60_13890

8. Acetyl-Coa C-Acyltransferase, Putative / 3-Ketoacyl-Coa Thiolase, Putative, EC 2.3.1.16, 2.3.1.9
   Acetyl-CoA + Butyryl-CoA <-> 3-Oxohexanoyl-CoA + CoA  (cytosol)
   Genes: pdag:4362423_01899

Genes: dex:HWD60_13890, pdag:4362423_01899

Subsystem: Fatty acid elongation